Phospholipid metabolism in Tardibacter chloracetimidivorans

Class: Lipid metabolism. Proteins placed by automatic annotation (unreviewed entries).

Member: phosphate acyltransferase (EC 2.3.1.274). Genes: plsX (BSL82_08065, A0A1L3ZUM4)
  a fatty acyl-[ACP] + phosphate = an acyl phosphate + holo-[ACP] [RHEA:42292]
